L-arginine degradation via ADI pathway in Actinosynnema pretiosum

Class: Amino-acid degradation. Proteins placed by automatic annotation (unreviewed entries).

Sub-pathway: carbamoyl phosphate from L-arginine
Step 1 of 2: arginine deiminase (EC 3.5.3.6). Genes: arcA (CNX65_00420, A0A290ZFW5)
  L-arginine + H2O = L-citrulline + NH4(+) [RHEA:19597]
